Organism: Prunus persica
Source: PpersicaCyc enzyme list, placed on PMN pathways by enzyme name (computationally predicted pathway/genome database)

Reaction steps:
1. oxaloacetate + L-glutamate <=> L-aspartate + 2-oxoglutarate (EC 2.6.1.1)
   enzyme: aspartate transaminase, encoded by Prupe.2G283100, Prupe.6G179700, Prupe.3G115000, Prupe.1G451800, Prupe.1G390500, Prupe.1G451900
2. L-aspartate + ATP => L-aspartyl-4-phosphate + ADP (EC 2.7.2.4)
   enzyme: aspartate kinase, encoded by Prupe.5G007500, Prupe.1G216900, Prupe.8G007000, Prupe.3G312900
3. L-aspartyl-4-phosphate + NADPH + H+ <=> L-aspartate 4-semialdehyde + phosphate + NADP+ (EC 1.2.1.11)
   enzyme: aspartate-semialdehyde dehydrogenase, encoded by Prupe.1G334400
4. L-aspartate 4-semialdehyde + NAD(P)H + H+ => L-homoserine + NAD(P)+ (EC 1.1.1.3)
   enzyme: homoserine dehydrogenase, encoded by Prupe.5G009800, Prupe.5G007500, Prupe.8G007000
5. L-homoserine + ATP => H+ + O-phospho-L-homoserine + ADP (EC 2.7.1.39)
   enzyme: homoserine kinase, encoded by Prupe.8G180500
6. O-phospho-L-homoserine + H2O => phosphate + L-threonine (EC 4.2.3.1)
   enzyme: threonine synthase, encoded by Prupe.3G044400

Genes (14): Prupe.2G283100, Prupe.6G179700, Prupe.3G115000, Prupe.1G451800, Prupe.1G390500, Prupe.1G451900, Prupe.5G007500, Prupe.1G216900, Prupe.8G007000, Prupe.3G312900, Prupe.1G334400, Prupe.5G009800, Prupe.8G180500, Prupe.3G044400

Pathway name: superpathway of L-threonine biosynthesis

Identifier: THRESYN-PWY
Pathway class: L-threonine Biosynthesis
Sub-pathways: L-aspartate biosynthesis; L-threonine biosynthesis; L-homoserine biosynthesis
Evidence in the reference record: computational

Summary (from the reference record of this pathway):
In AraCyc: The gene(s) encoding for the enzymes involved in threonine biosynthesis in Arabidopsis thaliana and other plants have been cloned followed by subsequent enzyme purification and identification of their functions [PMID 009501134] [PMID 9636674] [PMID 10429206]. The computational assignments of enzymes and genes to the pathway remain to be validated. In the meantime, more information on curated enzymes from other species can be obtained by clicking on the unification link for this pathway in MetaCyc (see below).
